# Nitrogen metabolism - Teleopsis dalmanni (Malaysian stalk-eyed fly)
KEGG pathway tda00910
Organism: Teleopsis dalmanni (Malaysian stalk-eyed fly) (Eukaryotes > Animals > Insects > Diptera)
The steps and any description are KEGG's general ones. This genome's genes are matched to them by orthology.
Class: Metabolism > Energy metabolism

## Reactions
* Ammonia => L-Glutamine. ATP + L-Glutamate + Ammonia <=> ADP + Orthophosphate + L-Glutamine (R00253, EC 6.3.1.2). Catalysed by glutamine synthetase: 119670133, Gs2 (119671573), Gs1 (119688102).
* L-Glutamate <=> Ammonia. L-Glutamate + NAD+ + H2O <=> 2-Oxoglutarate + Ammonia + NADH + H+ (R00243, EC 1.4.1.3). Catalysed by glutamate dehydrogenase (NAD(P)+): 119662189, 119683518, 119683519, 119683544, 119688832.
* L-Glutamate <=> Ammonia. L-Glutamate + NADP+ + H2O <=> 2-Oxoglutarate + Ammonia + NADPH + H+ (R00248, EC 1.4.1.3). Catalysed by glutamate dehydrogenase (NAD(P)+): 119662189, 119683518, 119683519, 119683544, 119688832.
* L-Glutamine => L-Glutamate. 2 L-Glutamate + NAD+ <=> L-Glutamine + 2-Oxoglutarate + NADH + H+ (R00093, EC 1.4.1.14). Catalysed by glutamate synthase (NADH): 119668579.
* CO2 => HCO3-. HCO3- + H+ <=> CO2 + H2O (R10092, EC 4.2.1.1). Catalysed by carbonic anhydrase: CAH1 (119661833), 119670244, CAH3 (119670245), CAH2 (119672698), 119673433, 119673481, 119676423, 119676437, 119676438, 119676439, 119676442, CAH7 (119679985), 119680325, 119684279, 119685647; carbonic anhydrase: CAHbeta (119680567).
* HCO3- + Cyanate => Carbamate. Cyanate + H+ + HCO3- <=> CO2 + Carbamate (R03546, EC 4.2.1.104). Catalysed by cyanate lyase: 119664436.
